One subsystem of AGORA2 Lachnospiraceae nov ERR1022398, a genome-scale metabolic model of Lachnospiraceae nov ERR1022398, version 2.01: 167 reactions and 24 genes (part 2 of 2).
Reactions are grouped by the subsystem they have in other AGORA2 strains.

reaction | equation | compartment | EC | gene rule | PMID
anteisopentadecanoyl-CDPdiacylglycerol-serine O-phosphatidyltransferase | CDP-1,2-dianteisopentadecanoylglycerol (12-methyl-tetradecanoyl, anteiso-C15) + L-serine -> CMP + H+ + Phosphatidylserine (12-methyl-tetradecanoyl, anteiso-C15) | cytoplasm | 2.7.8.8 | ERR1022398.contigs.RAST.CDS.1856 | -
anteisopentadecanoyl-phosphatidylserine decarboxylase | H+ + Phosphatidylserine (12-methyl-tetradecanoyl, anteiso-C15) -> CO2 + Phosphatidylethanolamine (12-methyl-tetradecanoyl, anteiso-C15) | cytoplasm | 4.1.1.65 | ERR1022398.contigs.RAST.CDS.1855 | -
anteisoheptadecanoyl-glycerol-3-phosphate O-acyltransferase | fa12coa,Anteiso-C17:0 CoA Anteisoheptadecanoyl-CoA + Glycerol 3-phosphate -> 1-anteisoheptadecanoyl-sn-glycerol 3-phosphate (14-methyl-hexadecanoyl, anteiso-C17) + CoA | cytoplasm | 2.3.1.15 | ERR1022398.contigs.RAST.CDS.2720 and ERR1022398.contigs.RAST.CDS.1255 | -
anteisoheptadecanoyl-1-acylglycerol-3-phosphate O-acyltransferase | 1-anteisoheptadecanoyl-sn-glycerol 3-phosphate (14-methyl-hexadecanoyl, anteiso-C17) + fa12coa,Anteiso-C17:0 CoA Anteisoheptadecanoyl-CoA -> CoA + 1,2-dianteisoheptadecanoyl-sn-glycerol 3-phosphate (14-methyl-hexadecanoyl, anteiso-C17) | cytoplasm | 2.3.1.51 | ERR1022398.contigs.RAST.CDS.2494 | -
anteisoheptadecanoyl-phosphatidate cytidylyltransferase | CTP + H+ + 1,2-dianteisoheptadecanoyl-sn-glycerol 3-phosphate (14-methyl-hexadecanoyl, anteiso-C17) -> CDP-1,2-dianteisoheptadecanoylglycerol (14-methyl-hexadecanoyl, anteiso-C17) + Diphosphate | cytoplasm | 2.7.7.41 | ERR1022398.contigs.RAST.CDS.784 | -
anteisoheptadecanoyl-CDPdiacylglycerolsn-glycerol-3-phosphate 3-phosphatidyltransferase | CDP-1,2-dianteisoheptadecanoylglycerol (14-methyl-hexadecanoyl, anteiso-C17) + Glycerol 3-phosphate -> CMP + H+ + Phosphatidylglycerophosphate (14-methyl-hexadecanoyl, anteiso-C17) | cytoplasm | 2.7.8.5 | ERR1022398.contigs.RAST.CDS.3240 or ERR1022398.contigs.RAST.CDS.282 | -
anteisoheptadecanoyl-Phosphatidylglycerophosphate phosphohydrolase | H2O + Phosphatidylglycerophosphate (14-methyl-hexadecanoyl, anteiso-C17) -> Phosphatidylglycerol (14-methyl-hexadecanoyl, anteiso-C17) + phosphate | cytoplasm | 3.1.3.27 | ERR1022398.contigs.RAST.CDS.974 or ERR1022398.contigs.RAST.CDS.2833 | -
anteisoheptadecanoyl-CDPdiacylglycerol-serine O-phosphatidyltransferase | CDP-1,2-dianteisoheptadecanoylglycerol (14-methyl-hexadecanoyl, anteiso-C17) + L-serine -> CMP + H+ + Phosphatidylserine (14-methyl-hexadecanoyl, anteiso-C17) | cytoplasm | 2.7.8.8 | ERR1022398.contigs.RAST.CDS.1856 | -
anteisoheptadecanoyl-phosphatidylserine decarboxylase | H+ + Phosphatidylserine (14-methyl-hexadecanoyl, anteiso-C17) -> CO2 + Phosphatidylethanolamine (14-methyl-hexadecanoyl, anteiso-C17) | cytoplasm | 4.1.1.65 | ERR1022398.contigs.RAST.CDS.1855 | -
isotetradecanoyl-glycerol-3-phosphate O-acyltransferase | Glycerol 3-phosphate + H+ + fa1coa,Iso-C14:0 CoA Isotetradecanoyl-CoA -> 1-isotetradecanoyl-sn-glycerol 3-phosphate (12-methyl-tridecanoyl, iso-C14) + CoA | cytoplasm | 2.3.1.15 | ERR1022398.contigs.RAST.CDS.1255 and ERR1022398.contigs.RAST.CDS.2720 | -
isotetradecanoyl-1-acylglycerol-3-phosphate O-acyltransferase | 1-isotetradecanoyl-sn-glycerol 3-phosphate (12-methyl-tridecanoyl, iso-C14) + fa1coa,Iso-C14:0 CoA Isotetradecanoyl-CoA -> CoA + H+ + 1,2-diisotetradecanoyl-sn-glycerol 3-phosphate (12-methyl-tridecanoyl, iso-C14) | cytoplasm | 2.3.1.51 | ERR1022398.contigs.RAST.CDS.2494 | -
isotetradecanoyl-phosphatidate cytidylyltransferase | CTP + H+ + 1,2-diisotetradecanoyl-sn-glycerol 3-phosphate (12-methyl-tridecanoyl, iso-C14) -> CDP-1,2-diisotetradecanoylglycerol (12-methyl-tridecanoyl, iso-C14) + Diphosphate | cytoplasm | 2.7.7.41 | ERR1022398.contigs.RAST.CDS.784 | -
isotetradecanoyl-CDPdiacylglycerolsn-glycerol-3-phosphate 3-phosphatidyltransferase | CDP-1,2-diisotetradecanoylglycerol (12-methyl-tridecanoyl, iso-C14) + Glycerol 3-phosphate -> CMP + H+ + Phosphatidylglycerophosphate (12-methyltridecanoyl, iso-C14) | cytoplasm | 2.7.8.5 | ERR1022398.contigs.RAST.CDS.282 or ERR1022398.contigs.RAST.CDS.3240 | -
isotetradecanoyl-Phosphatidylglycerophosphate phosphohydrolase | H2O + Phosphatidylglycerophosphate (12-methyltridecanoyl, iso-C14) -> Phosphatidylglycerol (12-methyltridecanoyl, iso-C14) + phosphate | cytoplasm | 3.1.3.27 | ERR1022398.contigs.RAST.CDS.974 or ERR1022398.contigs.RAST.CDS.2833 | -
isotetradecanoyl-CDPdiacylglycerol-serine O-phosphatidyltransferase | CDP-1,2-diisotetradecanoylglycerol (12-methyl-tridecanoyl, iso-C14) + L-serine -> CMP + H+ + Phosphatidylserine (12-methyl-tridecanoyl, iso-C14) | cytoplasm | 2.7.8.8 | ERR1022398.contigs.RAST.CDS.1856 | -
isotetradecanoyl-phosphatidylserine decarboxylase | H+ + Phosphatidylserine (12-methyl-tridecanoyl, iso-C14) -> CO2 + Phosphatidylethanolamine (12-methyl-tridecanoyl, iso-C14) | cytoplasm | 4.1.1.65 | ERR1022398.contigs.RAST.CDS.1855 | -
isopentadecanoyl-glycerol-3-phosphate O-acyltransferase | Glycerol 3-phosphate + H+ + fa3coa,Iso-C15:0 CoA Isopentadecanoyl-CoA -> 1-isopentadecanoyl-sn-glycerol 3-phosphate (13-methyl-tetradecanoyl, iso-C15) + CoA | cytoplasm | 2.3.1.15 | ERR1022398.contigs.RAST.CDS.1255 and ERR1022398.contigs.RAST.CDS.2720 | -
isopentadecanoyl-1-acylglycerol-3-phosphate O-acyltransferase | 1-isopentadecanoyl-sn-glycerol 3-phosphate (13-methyl-tetradecanoyl, iso-C15) + fa3coa,Iso-C15:0 CoA Isopentadecanoyl-CoA -> CoA + H+ + 1,2-diisopentadecanoyl-sn-glycerol 3-phosphate (13-methyl-tetradecanoyl, iso-C15) | cytoplasm | 2.3.1.51 | ERR1022398.contigs.RAST.CDS.2494 | -
isopentadecanoyl-phosphatidate cytidylyltransferase | CTP + H+ + 1,2-diisopentadecanoyl-sn-glycerol 3-phosphate (13-methyl-tetradecanoyl, iso-C15) -> CDP-1,2-diisopentadecanoylglycerol (13-methyl-tetradecanoyl, iso-C15) + Diphosphate | cytoplasm | 2.7.7.41 | ERR1022398.contigs.RAST.CDS.784 | -
isopentadecanoyl-CDPdiacylglycerolsn-glycerol-3-phosphate 3-phosphatidyltransferase | CDP-1,2-diisopentadecanoylglycerol (13-methyl-tetradecanoyl, iso-C15) + Glycerol 3-phosphate -> CMP + H+ + Phosphatidylglycerophosphate (13-methyltetradecanoyl, iso-C15) | cytoplasm | 2.7.8.5 | ERR1022398.contigs.RAST.CDS.282 or ERR1022398.contigs.RAST.CDS.3240 | -
isopentadecanoyl-Phosphatidylglycerophosphate phosphohydrolase | H2O + Phosphatidylglycerophosphate (13-methyltetradecanoyl, iso-C15) -> Phosphatidylglycerol (13-methyltetradecanoyl, iso-C15) + phosphate | cytoplasm | 3.1.3.27 | ERR1022398.contigs.RAST.CDS.2833 or ERR1022398.contigs.RAST.CDS.974 | -
isopentadecanoyl-CDPdiacylglycerol-serine O-phosphatidyltransferase | CDP-1,2-diisopentadecanoylglycerol (13-methyl-tetradecanoyl, iso-C15) + L-serine -> CMP + H+ + Phosphatidylserine (13-methyl-tetradecanoyl, iso-C15) | cytoplasm | 2.7.8.8 | ERR1022398.contigs.RAST.CDS.1856 | -
isopentadecanoyl-phosphatidylserine decarboxylase | H+ + Phosphatidylserine (13-methyl-tetradecanoyl, iso-C15) -> CO2 + Phosphatidylethanolamine (13-methyl-tetradecanoyl, iso-C15) | cytoplasm | 4.1.1.65 | ERR1022398.contigs.RAST.CDS.1855 | -
isohexadecanoyl-glycerol-3-phosphate O-acyltransferase | Glycerol 3-phosphate + H+ + fa6coa,Iso-C16:0 CoA Isohexadecanoyl-CoA -> 1-isohexadecanoyl-sn-glycerol 3-phosphate (14-methyl-pentadecanoyl, iso-C16) + CoA | cytoplasm | 2.3.1.15 | ERR1022398.contigs.RAST.CDS.2720 and ERR1022398.contigs.RAST.CDS.1255 | -
isohexadecanoyl-1-acylglycerol-3-phosphate O-acyltransferase | 1-isohexadecanoyl-sn-glycerol 3-phosphate (14-methyl-pentadecanoyl, iso-C16) + fa6coa,Iso-C16:0 CoA Isohexadecanoyl-CoA -> CoA + H+ + 1,2-diisohexadecanoyl-sn-glycerol 3-phosphate (14-methyl-pentadecanoyl, iso-C16) | cytoplasm | 2.3.1.51 | ERR1022398.contigs.RAST.CDS.2494 | -
isohexadecanoyl-phosphatidate cytidylyltransferase | CTP + H+ + 1,2-diisohexadecanoyl-sn-glycerol 3-phosphate (14-methyl-pentadecanoyl, iso-C16) -> CDP-1,2-diisohexadecanoylglycerol (14-methyl-pentadecanoyl, iso-C16) + Diphosphate | cytoplasm | 2.7.7.41 | ERR1022398.contigs.RAST.CDS.784 | -
isohexadecanoyl-CDPdiacylglycerolsn-glycerol-3-phosphate 3-phosphatidyltransferase | CDP-1,2-diisohexadecanoylglycerol (14-methyl-pentadecanoyl, iso-C16) + Glycerol 3-phosphate -> CMP + H+ + Phosphatidylglycerophosphate (14-methylpentadecanoyl, iso-C16) | cytoplasm | 2.7.8.5 | ERR1022398.contigs.RAST.CDS.282 or ERR1022398.contigs.RAST.CDS.3240 | -
isohexadecanoyl-Phosphatidylglycerophosphate phosphohydrolase | H2O + Phosphatidylglycerophosphate (14-methylpentadecanoyl, iso-C16) -> Phosphatidylglycerol (14-methylpentadecanoyl, iso-C16) + phosphate | cytoplasm | 3.1.3.27 | ERR1022398.contigs.RAST.CDS.974 or ERR1022398.contigs.RAST.CDS.2833 | -
isohexadecanoyl-CDPdiacylglycerol-serine O-phosphatidyltransferase | CDP-1,2-diisohexadecanoylglycerol (14-methyl-pentadecanoyl, iso-C16) + L-serine -> CMP + H+ + Phosphatidylserine (14-methyl-pentadecanoyl, iso-C16) | cytoplasm | 2.7.8.8 | ERR1022398.contigs.RAST.CDS.1856 | -
isohexadecanoyl-phosphatidylserine decarboxylase | H+ + Phosphatidylserine (14-methyl-pentadecanoyl, iso-C16) -> CO2 + Phosphatidylethanolamine (14-methyl-pentadecanoyl, iso-C16) | cytoplasm | 4.1.1.65 | ERR1022398.contigs.RAST.CDS.1855 | -
isoheptadecanoyl-glycerol-3-phosphate O-acyltransferase | Glycerol 3-phosphate + fa11coa, Iso-C17:0 CoA Isoheptadecanoyl-CoA -> 1-isoheptadecanoyl-sn-glycerol 3-phosphate (15-methyl-hexadecanoyl, iso-C17) + CoA | cytoplasm | 2.3.1.15 | ERR1022398.contigs.RAST.CDS.1255 and ERR1022398.contigs.RAST.CDS.2720 | -
isoheptadecanoyl-1-acylglycerol-3-phosphate O-acyltransferase | 1-isoheptadecanoyl-sn-glycerol 3-phosphate (15-methyl-hexadecanoyl, iso-C17) + fa11coa, Iso-C17:0 CoA Isoheptadecanoyl-CoA -> CoA + 1,2-diisoheptadecanoyl-sn-glycerol 3-phosphate (15-methyl-hexadecanoyl, iso-C17) | cytoplasm | 2.3.1.51 | ERR1022398.contigs.RAST.CDS.2494 | -
isoheptadecanoyl-phosphatidate cytidylyltransferase | CTP + H+ + 1,2-diisoheptadecanoyl-sn-glycerol 3-phosphate (15-methyl-hexadecanoyl, iso-C17) -> CDP-1,2-diisoheptadecanoylglycerol (15-methyl-hexadecanoyl, iso-C17) + Diphosphate | cytoplasm | 2.7.7.41 | ERR1022398.contigs.RAST.CDS.784 | -
isoheptadecanoyl-CDPdiacylglycerolsn-glycerol-3-phosphate 3-phosphatidyltransferase | CDP-1,2-diisoheptadecanoylglycerol (15-methyl-hexadecanoyl, iso-C17) + Glycerol 3-phosphate -> CMP + H+ + Phosphatidylglycerophosphate (15-methyl-hexadecanoyl, iso-C17) | cytoplasm | 2.7.8.5 | ERR1022398.contigs.RAST.CDS.3240 or ERR1022398.contigs.RAST.CDS.282 | -
isoheptadecanoyl-Phosphatidylglycerophosphate phosphohydrolase | H2O + Phosphatidylglycerophosphate (15-methyl-hexadecanoyl, iso-C17) -> Phosphatidylglycerol (15-methyl-hexadecanoyl, iso-C17) + phosphate | cytoplasm | 3.1.3.27 | ERR1022398.contigs.RAST.CDS.2833 or ERR1022398.contigs.RAST.CDS.974 | -
isoheptadecanoyl-CDPdiacylglycerol-serine O-phosphatidyltransferase | CDP-1,2-diisoheptadecanoylglycerol (15-methyl-hexadecanoyl, iso-C17) + L-serine -> CMP + H+ + Phosphatidylserine (15-methyl-hexadecanoyl, iso-C17) | cytoplasm | 2.7.8.8 | ERR1022398.contigs.RAST.CDS.1856 | -
isoheptadecanoyl-phosphatidylserine decarboxylase | H+ + Phosphatidylserine (15-methyl-hexadecanoyl, iso-C17) -> CO2 + Phosphatidylethanolamine (15-methyl-hexadecanoyl, iso-C17) | cytoplasm | 4.1.1.65 | ERR1022398.contigs.RAST.CDS.1855 | -
glycerol-3-phosphate cytidylyltransferase | CTP + Glycerol 3-phosphate + H+ -> CDPglycerol + Diphosphate | cytoplasm | 2.7.7.39 | - | -
Glycerol-3-Phosphate Dehydrogenase (NAD) | Glycerol 3-phosphate + NAD+ <-> Dihydroxyacetone phosphate + H+ + NADH | cytoplasm | 1.1.1.94 | ERR1022398.contigs.RAST.CDS.694 | -
Alkaline Phosphatase | Dihydroxyacetone phosphate + H2O -> glycerone + phosphate | cytoplasm | 3.1.3.1 | ERR1022398.contigs.RAST.CDS.2665 | -
glycerol-3-phosphate dehydrogenase (NADP) | Glycerol 3-phosphate + NADP+ -> Dihydroxyacetone phosphate + H+ + NADPH | cytoplasm | 1.1.1.94 | ERR1022398.contigs.RAST.CDS.694 | -
Phosphatidylserine syntase (n-C14:0) | CDP-1,2-ditetradecanoylglycerol + L-serine -> CMP + H+ + phosphatidylserine (ditetradecanoyl, n-C14:0) | cytoplasm | 2.7.8.8 | ERR1022398.contigs.RAST.CDS.1856 | -
Phosphatidylserine decarboxylase (n-C14:0) | H+ + phosphatidylserine (ditetradecanoyl, n-C14:0) -> CO2 + phosphatidylethanolamine (ditetradecanoyl, n-C14:0) | cytoplasm | 4.1.1.65 | ERR1022398.contigs.RAST.CDS.1855 | -
Glycerophosphodiester Phosphodiesterase (Glycerophosphocholine) | sn-Glycero-3-phosphocholine + H2O -> Choline + Glycerol 3-phosphate + H+ | cytoplasm | 3.1.4.2, 3.1.4.46 | ERR1022398.contigs.RAST.CDS.1911 | -
Lysophospholipase L1 (2-acylglycerophosphoethanolamine, n-C12:0) | 1-Acyl-sn-glycero-3-phosphoethanolamine (n-C12:0) + H2O -> laurate + sn-Glycero-3-phosphoethanolamine + H+ | cytoplasm | 3.1.1.5 | ERR1022398.contigs.RAST.CDS.1413 | -
Glycerophosphodiester phosphodiesterase (Glycerophosphoethanolamine) | sn-Glycero-3-phosphoethanolamine + H2O -> Ethanolamine + Glycerol 3-phosphate + H+ | cytoplasm | 3.1.4.46 | ERR1022398.contigs.RAST.CDS.1911 | -
Lysophospholipase L1 (2-acylglycerophosphoethanolamine, n-C14:0) | 1-Acyl-sn-glycero-3-phosphoethanolamine (n-C14:0) + H2O -> sn-Glycero-3-phosphoethanolamine + H+ + tetradecanoate (n-C14:0) | cytoplasm | 3.1.1.5 | ERR1022398.contigs.RAST.CDS.1413 | -
Lysophospholipase L1 (2-acylglycerophosphoethanolamine, n-C14:1) | 1-Acyl-sn-glycero-3-phosphoethanolamine (n-C14:1) + H2O -> sn-Glycero-3-phosphoethanolamine + H+ + tetradecenoate (n-C14:1) | cytoplasm | 3.1.1.5 | ERR1022398.contigs.RAST.CDS.1413 | -
Lysophospholipase L1 (2-acylglycerophosphoethanolamine, n-C16:0) | 1-Acyl-sn-glycero-3-phosphoethanolamine (n-C16:0) + H2O -> sn-Glycero-3-phosphoethanolamine + H+ + Hexadecanoate (n-C16:0) | cytoplasm | 3.1.1.5 | ERR1022398.contigs.RAST.CDS.1413 | -
Lysophospholipase L1 (2-acylglycerophosphoethanolamine, n-C16:1) | 1-Acyl-sn-glycero-3-phosphoethanolamine (n-C16:1) + H2O -> sn-Glycero-3-phosphoethanolamine + H+ + Hexadecenoate (n-C16:1) | cytoplasm | 3.1.1.5 | ERR1022398.contigs.RAST.CDS.1413 | -
Lysophospholipase L1 (2-acylglycerophosphoethanolamine, n-C18:0) | 1-Acyl-sn-glycero-3-phosphoethanolamine (n-C18:0) + H2O -> sn-Glycero-3-phosphoethanolamine + H+ + octadecanoate (n-C18:0) | cytoplasm | 3.1.1.5 | ERR1022398.contigs.RAST.CDS.1413 | -
Lysophospholipase L1 (2-acylglycerophosphoethanolamine, n-C18:1) | 1-Acyl-sn-glycero-3-phosphoethanolamine (n-C18:1) + H2O -> sn-Glycero-3-phosphoethanolamine + H+ + octadecenoate (n-C18:1) | cytoplasm | 3.1.1.5 | ERR1022398.contigs.RAST.CDS.1413 | -
Lysophospholipase L1 (2-acylglycerophosphoglycerol, n-C12:0) | 1-Acyl-sn-glycero-3-phosphoglycerol (n-C12:0) + H2O -> laurate + Glycerophosphoglycerol + H+ | cytoplasm | 3.1.1.5 | ERR1022398.contigs.RAST.CDS.1413 | -
Glycerophosphodiester phosphodiesterase (Glycerophosphoglycerol) | Glycerophosphoglycerol + H2O -> Glycerol 3-phosphate + Glycerol + H+ | cytoplasm | 3.1.4.46 | ERR1022398.contigs.RAST.CDS.1911 | -
Lysophospholipase L1 (2-acylglycerophosphoglycerol, n-C14:0) | 1-Acyl-sn-glycero-3-phosphoglycerol (n-C14:0) + H2O -> Glycerophosphoglycerol + H+ + tetradecanoate (n-C14:0) | cytoplasm | 3.1.1.5 | ERR1022398.contigs.RAST.CDS.1413 | -
Lysophospholipase L1 (2-acylglycerophosphoglycerol, n-C14:1) | 1-Acyl-sn-glycero-3-phosphoglycerol (n-C14:1) + H2O -> Glycerophosphoglycerol + H+ + tetradecenoate (n-C14:1) | cytoplasm | 3.1.1.5 | ERR1022398.contigs.RAST.CDS.1413 | -
Lysophospholipase L1 (2-acylglycerophosphoglycerol, n-C16:0) | 1-Acyl-sn-glycero-3-phosphoglycerol (n-C16:0) + H2O -> Glycerophosphoglycerol + H+ + Hexadecanoate (n-C16:0) | cytoplasm | 3.1.1.5 | ERR1022398.contigs.RAST.CDS.1413 | -
Lysophospholipase L1 (2-acylglycerophosphoglycerol, n-C16:1) | 1-Acyl-sn-glycero-3-phosphoglycerol (n-C16:1) + H2O -> Glycerophosphoglycerol + H+ + Hexadecenoate (n-C16:1) | cytoplasm | 3.1.1.5 | ERR1022398.contigs.RAST.CDS.1413 | -
Lysophospholipase L1 (2-acylglycerophosphoglycerol, n-C18:0) | 1-Acyl-sn-glycero-3-phosphoglycerol (n-C18:0) + H2O -> Glycerophosphoglycerol + H+ + octadecanoate (n-C18:0) | cytoplasm | 3.1.1.5 | ERR1022398.contigs.RAST.CDS.1413 | -
Lysophospholipase L1 (2-acylglycerophosphoglycerol, n-C18:1) | 1-Acyl-sn-glycero-3-phosphoglycerol (n-C18:1) + H2O -> Glycerophosphoglycerol + H+ + octadecenoate (n-C18:1) | cytoplasm | 3.1.1.5 | ERR1022398.contigs.RAST.CDS.1413 | -
Lysophospholipase L2 (2-acylglycerophosphotidate, n-C12:0) | 2-dodecanoyl-sn-glycerol 3-phosphate + H2O -> laurate + Glycerol 3-phosphate + 2 H+ | cytoplasm | 3.1.1.5 | ERR1022398.contigs.RAST.CDS.1413 | -
Lysophospholipase L2 (2-acylglycerophosphotidate, n-C14:0) | 2-tetradecanoyl-sn-glycerol 3-phosphate + H2O -> Glycerol 3-phosphate + 2 H+ + tetradecanoate (n-C14:0) | cytoplasm | 3.1.1.5 | ERR1022398.contigs.RAST.CDS.1413 | -
Lysophospholipase L2 (2-acylglycerophosphotidate, n-C14:1) | 2-tetradec-7-enoyl-sn-glycerol 3-phosphate + H2O -> Glycerol 3-phosphate + 2 H+ + tetradecenoate (n-C14:1) | cytoplasm | 3.1.1.5 | ERR1022398.contigs.RAST.CDS.1413 | -
Lysophospholipase L2 (2-acylglycerophosphotidate, n-C16:0) | 2-hexadecanoyl-sn-glycerol 3-phosphate + H2O -> Glycerol 3-phosphate + 2 H+ + Hexadecanoate (n-C16:0) | cytoplasm | 3.1.1.5 | ERR1022398.contigs.RAST.CDS.1413 | -
Lysophospholipase L2 (2-acylglycerophosphotidate, n-C16:1) | 2-hexadec-9-enoyl-sn-glycerol 3-phosphate + H2O -> Glycerol 3-phosphate + 2 H+ + Hexadecenoate (n-C16:1) | cytoplasm | 3.1.1.5 | ERR1022398.contigs.RAST.CDS.1413 | -
Lysophospholipase L2 (2-acylglycerophosphotidate, n-C18:0) | 2-octadecanoyl-sn-glycerol 3-phosphate + H2O -> Glycerol 3-phosphate + 2 H+ + octadecanoate (n-C18:0) | cytoplasm | 3.1.1.5 | ERR1022398.contigs.RAST.CDS.1413 | -
Lysophospholipase L2 (2-acylglycerophosphotidate, n-C18:1) | 2-octadec-11-enoyl-sn-glycerol 3-phosphate + H2O -> Glycerol 3-phosphate + 2 H+ + octadecenoate (n-C18:1) | cytoplasm | 3.1.1.5 | ERR1022398.contigs.RAST.CDS.1413 | -
Lysophospholipase L2 (2-acylglycerophosphoethanolamine, n-C12:0) | 2-Acyl-sn-glycero-3-phosphoethanolamine (n-C12:0) + H2O -> laurate + sn-Glycero-3-phosphoethanolamine + H+ | cytoplasm | 3.1.1.5 | ERR1022398.contigs.RAST.CDS.1413 | -
Lysophospholipase L2 (2-acylglycerophosphoethanolamine, n-C14:0) | 2-Acyl-sn-glycero-3-phosphoethanolamine (n-C14:0) + H2O -> sn-Glycero-3-phosphoethanolamine + H+ + tetradecanoate (n-C14:0) | cytoplasm | 3.1.1.5 | ERR1022398.contigs.RAST.CDS.1413 | -
Lysophospholipase L2 (2-acylglycerophosphoethanolamine, n-C14:1) | 2-Acyl-sn-glycero-3-phosphoethanolamine (n-C14:1) + H2O -> sn-Glycero-3-phosphoethanolamine + H+ + tetradecenoate (n-C14:1) | cytoplasm | 3.1.1.5 | ERR1022398.contigs.RAST.CDS.1413 | -
Lysophospholipase L2 (2-acylglycerophosphoethanolamine, n-C16:0) | 2-Acyl-sn-glycero-3-phosphoethanolamine (n-C16:0) + H2O -> sn-Glycero-3-phosphoethanolamine + H+ + Hexadecanoate (n-C16:0) | cytoplasm | 3.1.1.5 | ERR1022398.contigs.RAST.CDS.1413 | -
Lysophospholipase L2 (2-acylglycerophosphoethanolamine, n-C16:1) | 2-Acyl-sn-glycero-3-phosphoethanolamine (n-C16:1) + H2O -> sn-Glycero-3-phosphoethanolamine + H+ + Hexadecenoate (n-C16:1) | cytoplasm | 3.1.1.5 | ERR1022398.contigs.RAST.CDS.1413 | -
Lysophospholipase L2 (2-acylglycerophosphoethanolamine, n-C18:0) | 2-Acyl-sn-glycero-3-phosphoethanolamine (n-C18:0) + H2O -> sn-Glycero-3-phosphoethanolamine + H+ + octadecanoate (n-C18:0) | cytoplasm | 3.1.1.5 | ERR1022398.contigs.RAST.CDS.1413 | -
Lysophospholipase L2 (2-acylglycerophosphoethanolamine, n-C18:1) | 2-Acyl-sn-glycero-3-phosphoethanolamine (n-C18:1) + H2O -> sn-Glycero-3-phosphoethanolamine + H+ + octadecenoate (n-C18:1) | cytoplasm | 3.1.1.5 | ERR1022398.contigs.RAST.CDS.1413 | -
Lysophospholipase L2 (2-acylglycerophosphoglycerol, n-C12:0) | 2-Acyl-sn-glycero-3-phosphoglycerol (n-C12:0) + H2O -> laurate + Glycerophosphoglycerol + H+ | cytoplasm | 3.1.1.5 | ERR1022398.contigs.RAST.CDS.1413 | -
Lysophospholipase L2 (2-acylglycerophosphoglycerol, n-C14:0) | 2-Acyl-sn-glycero-3-phosphoglycerol (n-C14:0) + H2O -> Glycerophosphoglycerol + H+ + tetradecanoate (n-C14:0) | cytoplasm | 3.1.1.5 | ERR1022398.contigs.RAST.CDS.1413 | -
Lysophospholipase L2 (2-acylglycerophosphoglycerol, n-C14:1) | 2-Acyl-sn-glycero-3-phosphoglycerol (n-C14:1) + H2O -> Glycerophosphoglycerol + H+ + tetradecenoate (n-C14:1) | cytoplasm | 3.1.1.5 | ERR1022398.contigs.RAST.CDS.1413 | -
Lysophospholipase L2 (2-acylglycerophosphoglycerol, n-C16:0) | 2-Acyl-sn-glycero-3-phosphoglycerol (n-C16:0) + H2O -> Glycerophosphoglycerol + H+ + Hexadecanoate (n-C16:0) | cytoplasm | 3.1.1.5 | ERR1022398.contigs.RAST.CDS.1413 | -
Lysophospholipase L2 (2-acylglycerophosphoglycerol, n-C16:1) | 2-Acyl-sn-glycero-3-phosphoglycerol (n-C16:1) + H2O -> Glycerophosphoglycerol + H+ + Hexadecenoate (n-C16:1) | cytoplasm | 3.1.1.5 | ERR1022398.contigs.RAST.CDS.1413 | -
Lysophospholipase L2 (2-acylglycerophosphoglycerol, n-C18:0) | 2-Acyl-sn-glycero-3-phosphoglycerol (n-C18:0) + H2O -> Glycerophosphoglycerol + H+ + octadecanoate (n-C18:0) | cytoplasm | 3.1.1.5 | ERR1022398.contigs.RAST.CDS.1413 | -
Lysophospholipase L2 (2-acylglycerophosphoglycerol, n-C18:1) | 2-Acyl-sn-glycero-3-phosphoglycerol (n-C18:1) + H2O -> Glycerophosphoglycerol + H+ + octadecenoate (n-C18:1) | cytoplasm | 3.1.1.5 | ERR1022398.contigs.RAST.CDS.1413 | -

Subsystem: Glycerophospholipid metabolism